L-valine biosynthesis in Labrys okinawensis

Class: Amino-acid biosynthesis. Proteins placed by automatic annotation (unreviewed entries).

Sub-pathway: L-valine from pyruvate
Step 1 of 4: acetolactate synthase (EC 2.2.1.6). Genes: C5L14_10700 (A0A2S9QCP0), C5L14_10695 (A0A2S9QE96)
  2 pyruvate + H(+) = (2S)-2-acetolactate + CO2 [RHEA:25249]
Step 2 of 4: ketol-acid reductoisomerase (NADP(+)) (EC 1.1.1.86); ketol-acid reductoisomerase [NAD(P)(+)] (EC 1.1.1.383). Genes: ilvC (C5L14_10690, A0A2S9QCQ0)
  (2R)-2,3-dihydroxy-3-methylbutanoate + NADP(+) = (2S)-2-acetolactate + NADPH + H(+) [RHEA:22068]
  (2R,3R)-2,3-dihydroxy-3-methylpentanoate + NADP(+) = (S)-2-ethyl-2-hydroxy-3-oxobutanoate + NADPH + H(+) [RHEA:13493]
Step 3 of 4: dihydroxy-acid dehydratase (EC 4.2.1.9). Genes: ilvD (C5L14_17085, A0A2S9QAI0), ilvD (C5L14_15645, A0A2S9QBL7)
  (2R,3R)-2,3-dihydroxy-3-methylpentanoate = (S)-3-methyl-2-oxopentanoate + H2O [RHEA:27694]
  (2R)-2,3-dihydroxy-3-methylbutanoate = 3-methyl-2-oxobutanoate + H2O [RHEA:24809]
Step 4 of 4: branched-chain-amino-acid transaminase (EC 2.6.1.42). Genes: ilvE (C5L14_08725, A0A2S9QF52)
  L-valine + 2-oxoglutarate = 3-methyl-2-oxobutanoate + L-glutamate [RHEA:24813]
  L-isoleucine + 2-oxoglutarate = (S)-3-methyl-2-oxopentanoate + L-glutamate [RHEA:24801]
  L-leucine + 2-oxoglutarate = 4-methyl-2-oxopentanoate + L-glutamate [RHEA:18321]
